Pathway: Valine, leucine and isoleucine biosynthesis - Petaurus breviceps papuanus (sugar glider)
KEGG pathway pbrv00290
Organism: Petaurus breviceps papuanus (sugar glider) (Eukaryotes > Animals > Mammals > other Metatheria)
Projected from a reference pathway through KEGG orthologs, so not all of it need apply to this organism.
Class: Metabolism > Amino acid metabolism

## Reactions
- 3-Methyl-2-oxobutanoic acid => L-Valine. L-Valine + 2-Oxoglutarate <=> 3-Methyl-2-oxobutanoic acid + L-Glutamate (R01214, EC 2.6.1.42). Catalysed by branched-chain amino acid aminotransferase: 138175790.
- (S)-3-Methyl-2-oxopentanoic acid => L-Isoleucine. L-Isoleucine + 2-Oxoglutarate <=> (S)-3-Methyl-2-oxopentanoic acid + L-Glutamate (R02199, EC 2.6.1.42). Catalysed by branched-chain amino acid aminotransferase: 138175790.
- L-Threonine => 2-Oxobutanoate. L-Threonine <=> 2-Oxobutanoate + Ammonia (R00996, EC 4.3.1.19). Catalysed by threonine dehydratase: 138146484; L-serine/L-threonine ammonia-lyase: 138156397, SDSL (138156506).
- L-Leucine <=> 4-Methyl-2-oxopentanoate. L-Leucine + 2-Oxoglutarate <=> 4-Methyl-2-oxopentanoate + L-Glutamate (R01090, EC 2.6.1.42). Catalysed by branched-chain amino acid aminotransferase: 138175790.
